Organism: Ruegeria halocynthiae. Proteins placed by automatic annotation (unreviewed entries).

Other members. Genes: SAMN05444358_104242 (A0A1H3ANR5)

Pathway: carnitine biosynthesis (amine and polyamine biosynthesis) in Ruegeria halocynthiae.
